Organism: Rattus norvegicus (translated from human by orthology)
Evidence: text mining, prediction, high-throughput screens or automatic expansion of pathway diagrams; not curated as such by hand

Text-mined or predicted regulation:
Transcription factors without a cited paper, each regulates transcription of [this gene product]: A0A8I5ZMQ8, Egr1, Ets1, Hnf4a [PAZAR, DoRothEA confidence D]; Cebpz, Irf3 [ReMap, DoRothEA confidence D]; Fos [ENCODE-proximal, PAZAR, DoRothEA confidence D]; Nfya, Nfyb [ENCODE-proximal]

Target: Tcf19
Identifier: Q566R6